A KEGG organism pathway
Organism: Pseudoblastomonas flavescens (Prokaryotes > Bacteria > Alphaproteobacteria > Pseudoblastomonas)
Derived from the reference map by orthology, which does not show that the pathway is active here.

[Reactions]
- 5-Fluoromuconolactone => 2-Maleylacetate. 5-Fluoromuconolactone + H2O <=> 2-Maleylacetate + Hydrofluoric acid (R08120, EC 3.1.1.45). Catalysed by carboxymethylenebutenolidase: QQW98_05025, QQW98_06305.
- 4-Fluoromuconolactone => 2-Maleylacetate. 4-Fluoromuconolactone + H2O <=> 2-Maleylacetate + Hydrofluoric acid (R08121, EC 3.1.1.45). Catalysed by carboxymethylenebutenolidase: QQW98_05025, QQW98_06305.

This pathway is Fluorobenzoate degradation - Pseudoblastomonas flavescens.
KEGG pathway aflv00364
Class: Metabolism > Xenobiotics biodegradation and metabolism
